EMBL GEMs Opitutus terrae PB90 1: Purine metabolism
Organism: Opitutus terrae PB90 1
3 reactions and 1 gene.
The model file names no subsystems; reactions are grouped by the subsystem or pathway that their identifiers have in BiGG, VMH, KEGG or MetaCyc, so a group may be only a fragment of its pathway.

- ATP + Deoxyadenosine => ADP + DAMP + H+ in the cytosol. Deoxyadenosine kinase (EC 2.7.1.76), no gene assigned.
- ATP + Deoxyguanosine => ADP + DGMP + H+ in the cytosol. Deoxyguanosine kinase (EC 2.7.1.113, 2.7.1.145, 2.7.1.74), no gene assigned.
- ATP + IDP => ADP + ITP in the cytosol. Nucleoside diphosphate kinase  ATPIDP (EC 2.7.4.6), encoded by WP_012375483.1.